AGORA2 Brochothrix thermosphacta DSM 20171: Pentose phosphate pathway
Organism: Brochothrix thermosphacta DSM 20171
22 reactions and 22 genes.

1. Deoxyribokinase, EC 2.7.1.15
   ATP + 2-deoxy-D-ribose -> 2-deoxy-D-ribose 5-phosphate(2-) + ADP + H+  (cytosol)
   Genes: g.240107.CDS.666

2. 2-Deoxy-D-ribose-5-phosphate acetaldehyde-lyase, EC 4.1.2.4
   2-deoxy-D-ribose 5-phosphate(2-) <-> Acetaldehyde + Glyceraldehyde 3-phosphate  (cytosol)
   Genes: g.240107.CDS.810 or g.240107.CDS.835

3. Transaldolase, EC 2.2.1.2
   Glyceraldehyde 3-phosphate + Sedoheptulose 7-phosphate <-> D-Erythrose 4-phosphate + D-Fructose 6-phosphate  (cytosol)
   Genes: g.240107.CDS.1210

4. Sedoheptulose 1,7-bisphosphate D-glyceraldehyde-3-phosphate-lyase, EC 4.1.2.13
   Sedoheptulose 1,7-bisphosphate <-> Dihydroxyacetone phosphate + D-Erythrose 4-phosphate  (cytosol)
   Genes: g.240107.CDS.574 or g.240107.CDS.533

5. Transketolase, EC 2.2.1.1
   D-Erythrose 4-phosphate + D-xylulose 5-phosphate(2-) <-> D-Fructose 6-phosphate + Glyceraldehyde 3-phosphate  (cytosol)
   Genes: g.240107.CDS.2319 or g.240107.CDS.31 or g.240107.CDS.26

6. Transketolase, EC 2.2.1.1
   alpha-D-Ribose 5-phosphate + D-xylulose 5-phosphate(2-) <-> Glyceraldehyde 3-phosphate + Sedoheptulose 7-phosphate  (cytosol)
   Genes: g.240107.CDS.2319 or g.240107.CDS.31 or g.240107.CDS.26

7. ATPSedoheptulose 7-phosphate 1-phosphotransferase, EC 2.7.1.11
   ATP + Sedoheptulose 7-phosphate -> ADP + H+ + Sedoheptulose 1,7-bisphosphate  (cytosol)
   Genes: g.240107.CDS.220

8. 2-Deoxy-D-Ribose 1-Phosphate 1, 5-Phosphomutase Ec:5.4.2.7
   2-Deoxy-D-ribose 1-phosphate <-> 2-deoxy-D-ribose 5-phosphate(2-)  (cytosol)
   Genes: g.240107.CDS.1525

9. beta-D-Glucose-6-phosphateNADP+ 1-oxoreductase, EC 1.1.1.49
   beta-D-glucose 6-phosphate + NADP+ <-> 6-phospho-D-glucono-1,5-lactone + H+ + NADPH  (cytosol)
   Genes: g.240107.CDS.491

10. 6-Phosphogluconolactonase, EC 3.1.1.31
   6-phospho-D-glucono-1,5-lactone + H2O -> 6-Phospho-D-gluconate + H+  (cytosol)
   Genes: g.240107.CDS.1538

11. Phosphogluconate Dehydrogenase, EC 1.1.1.351, 1.1.1.44
   6-Phospho-D-gluconate + NADP+ -> CO2 + NADPH + D-ribulose 5-phosphate(2-)  (cytosol)
   Genes: g.240107.CDS.1341

12. Ribulose 5-Phosphate 3-Epimerase, EC 5.1.3.1
   D-ribulose 5-phosphate(2-) <-> D-xylulose 5-phosphate(2-)  (cytosol)
   Genes: g.240107.CDS.204

13. Ribose-5-Phosphate Isomerase, EC 5.3.1.6
   alpha-D-Ribose 5-phosphate <-> D-ribulose 5-phosphate(2-)  (cytosol)
   Genes: g.240107.CDS.2036

14. phosphogluconate dehydrogenase, NAD-dependent
   6-Phospho-D-gluconate + NAD+ -> CO2 + NADH + D-ribulose 5-phosphate(2-)  (cytosol)
   Genes: g.240107.CDS.1341

15. glucose 6-phosphate dehydrogenase
   D-Glucose 6-phosphate + NADP+ -> 6-phospho-D-glucono-1,5-lactone + H+ + NADPH  (cytosol)
   Genes: g.240107.CDS.491

16. gluconokinase, EC 2.7.1.12
   ATP + D-gluconate -> 6-Phospho-D-gluconate + ADP + H+  (cytosol)
   Genes: g.240107.CDS.383 or g.240107.CDS.383

17. Phosphopentomutase, EC 5.4.2.-, 5.4.2.2, 5.4.2.7
   alpha-D-Ribose 1-phosphate <-> alpha-D-Ribose 5-phosphate  (cytosol)
   Genes: g.240107.CDS.1525 or (g.240107.CDS.1032 or g.240107.CDS.918)

18. Phosphoribosylpyrophosphate Synthetase, EC 2.7.6.1
   ATP + alpha-D-Ribose 5-phosphate <-> AMP + H+ + 5-Phospho-alpha-D-ribose 1-diphosphate  (cytosol)
   Genes: g.240107.CDS.1092 or g.240107.CDS.1369

19. Ribokinase, EC 2.7.1.15
   ATP + D-ribose -> ADP + H+ + alpha-D-Ribose 5-phosphate  (cytosol)
   Genes: g.240107.CDS.666

20. D-Ribulokinase, EC 2.7.1.47
   ATP + D-ribulose -> ADP + H+ + D-ribulose 5-phosphate(2-)  (cytosol)
   Genes: g.240107.CDS.1928

21. L-ribulokinase (L-ribulose), EC 2.7.1.16
   ATP + L-Ribulose -> ADP + H+ + L-Ribulose 5-phosphate  (cytosol)

22. Xylulokinase, EC 2.7.1.17
   ATP + D-xylulose -> ADP + H+ + D-xylulose 5-phosphate(2-)  (cytosol)

Genes: g.240107.CDS.666, g.240107.CDS.810, g.240107.CDS.835, g.240107.CDS.574, g.240107.CDS.533, g.240107.CDS.491, g.240107.CDS.1341, g.240107.CDS.383, g.240107.CDS.220, g.240107.CDS.1538, g.240107.CDS.1525, g.240107.CDS.1032, g.240107.CDS.918, g.240107.CDS.1092, g.240107.CDS.1369, g.240107.CDS.1928, g.240107.CDS.204, g.240107.CDS.2036, g.240107.CDS.1210, g.240107.CDS.2319, g.240107.CDS.31, g.240107.CDS.26